Tricarboxylic acid cycle in Salinimonas iocasae

Class: Carbohydrate metabolism. Proteins placed by automatic annotation (unreviewed entries).

Sub-pathway: isocitrate from oxaloacetate
Step 1 of 2: citrate synthase (unknown stereospecificity) (EC 2.3.3.16); citrate (Si)-synthase (EC 2.3.3.1). Genes: gltA (FBQ74_08810, A0A5B7YDG3)
  oxaloacetate + acetyl-CoA + H2O = citrate + CoA + H(+) [RHEA:16845]
Step 1 of 2: citrate synthase (unknown stereospecificity) (EC 2.3.3.16); citrate (Si)-synthase (EC 2.3.3.1); 2-methylcitrate synthase (EC 2.3.3.5). Genes: prpC (FBQ74_04100, A0A5B7YBW6)
  oxaloacetate + acetyl-CoA + H2O = citrate + CoA + H(+) [RHEA:16845]
  propanoyl-CoA + oxaloacetate + H2O = (2S,3S)-2-methylcitrate + CoA + H(+) [RHEA:23780]
Step 2 of 2: aconitate hydratase (EC 4.2.1.3). Genes: acnA (FBQ74_01470, A0A5B7Y9A7)
  citrate = D-threo-isocitrate [RHEA:10336]
Step 2 of 2: aconitate hydratase (EC 4.2.1.3); 2-methylisocitrate dehydratase (EC 4.2.1.99). Genes: acnB (FBQ74_14145, A0A5B7YFR6)
  citrate = D-threo-isocitrate [RHEA:10336]
  (2S,3R)-3-hydroxybutane-1,2,3-tricarboxylate = 2-methyl-cis-aconitate + H2O [RHEA:17941]

Sub-pathway: succinate from succinyl-CoA (ligase route)
Step 1 of 1: succinate--CoA ligase (ADP-forming) (EC 6.2.1.5); succinate--CoA ligase (GDP-forming) (EC 6.2.1.4). Genes: sucD (FBQ74_08770, A0A5B7YCY7), sucC (FBQ74_08775, A0A5B7YDA5)
  succinate + ATP + CoA = succinyl-CoA + ADP + phosphate [RHEA:17661]
  GTP + succinate + CoA = succinyl-CoA + GDP + phosphate [RHEA:22120]

Sub-pathway: fumarate from succinate (eukaryal route)
Step 1 of 1: succinate dehydrogenase (EC 1.3.5.1). Genes: sdhA (FBQ74_08795, A0A5B7YD40)
  a quinone + succinate = fumarate + a quinol [RHEA:40523]

Not placed at a step:
Other members. Genes: sdhD (FBQ74_08800, A0A5B7YED0)
